Dimethylallyl diphosphate biosynthesis in Rhodomicrobium vannielii ATCC 17100

Class: Isoprenoid biosynthesis. Proteins placed by automatic annotation (unreviewed entries).

Sub-pathway: dimethylallyl diphosphate from (2E)-4-hydroxy-3-methylbutenyl diphosphate
Step 1 of 1: 4-hydroxy-3-methylbut-2-enyl diphosphate reductase (EC 1.17.7.4). Genes: ispH (Rvan_3014, E3I0A0)
  isopentenyl diphosphate + 2 oxidized [2Fe-2S]-[ferredoxin] + H2O = (2E)-4-hydroxy-3-methylbut-2-enyl diphosphate + 2 reduced [2Fe-2S]-[ferredoxin] + 2 H(+) [RHEA:24488]
  dimethylallyl diphosphate + 2 oxidized [2Fe-2S]-[ferredoxin] + H2O = (2E)-4-hydroxy-3-methylbut-2-enyl diphosphate + 2 reduced [2Fe-2S]-[ferredoxin] + 2 H(+) [RHEA:24825]
Step 1 of 1: 4-hydroxy-3-methylbut-2-enyl diphosphate reductase (EC 1.17.7.4). Genes: ispH (Rvan_3398, E3I3D3)
  dimethylallyl diphosphate + 2 oxidized [2Fe-2S]-[ferredoxin] + H2O = (2E)-4-hydroxy-3-methylbut-2-enyl diphosphate + 2 reduced [2Fe-2S]-[ferredoxin] + 2 H(+) [RHEA:24825]
  isopentenyl diphosphate + 2 oxidized [2Fe-2S]-[ferredoxin] + H2O = (2E)-4-hydroxy-3-methylbut-2-enyl diphosphate + 2 reduced [2Fe-2S]-[ferredoxin] + 2 H(+) [RHEA:24488]
